A KEGG organism pathway
Organism: Paenibacillus albus (Prokaryotes > Bacteria > Bacilli > Paenibacillus)
Projected from a reference pathway through KEGG orthologs, so not all of it need apply to this organism.

[Reactions]
- 3-Cyano-L-alanine => gamma-Glutamyl-beta-cyanoalanine. 3-Cyano-L-alanine + L-Glutamate <=> gamma-Glutamyl-beta-cyanoalanine + H2O (R03970, EC 2.3.2.2). Catalysed by gamma-glutamyltranspeptidase / glutathione hydrolase: EJC50_09200.
- 3-Aminopropiononitrile => gamma-Glutamyl-beta-aminopropiononitrile. 3-Aminopropiononitrile + L-Glutamate <=> gamma-Glutamyl-beta-aminopropiononitrile + H2O (R03971, EC 2.3.2.2). Catalysed by gamma-glutamyltranspeptidase / glutathione hydrolase: EJC50_09200.
- Dhurrin => (S)-4-Hydroxymandelonitrile. Dhurrin + H2O <=> (S)-4-Hydroxymandelonitrile + beta-D-Glucose (R10035, EC 3.2.1.21). Catalysed by beta-glucosidase: bglX (EJC50_24755); beta-glucosidase: EJC50_28145.
- Glycine <=> L-Serine. 5,10-Methylenetetrahydrofolate + Glycine + H2O <=> Tetrahydrofolate + L-Serine (R00945, EC 2.1.2.1). Catalysed by glycine hydroxymethyltransferase: EJC50_02185.
- Prunasin => Mandelonitrile. Prunasin + H2O <=> Mandelonitrile + D-Glucose (R02558, EC 3.2.1.21). Catalysed by beta-glucosidase: bglX; beta-glucosidase: EJC50_28145.
- Amygdalin => Prunasin. Prunasin + D-Glucose <=> Amygdalin + H2O (R02985, EC 3.2.1.21). Catalysed by beta-glucosidase: bglX; beta-glucosidase: EJC50_28145.
- Lotaustralin => (2R)-2-Hydroxy-2-methylbutanenitrile. Lotaustralin + H2O <=> (2R)-2-Hydroxy-2-methylbutanenitrile + beta-D-Glucose (R10039, EC 3.2.1.21). Catalysed by beta-glucosidase: bglX; beta-glucosidase: EJC50_28145.
- Linamarin => Acetone cyanohydrin. Linamarin + H2O <=> Acetone cyanohydrin + beta-D-Glucose (R10040, EC 3.2.1.21). Catalysed by beta-glucosidase: bglX; beta-glucosidase: EJC50_28145.

The pathway described above: Cyanoamino acid metabolism - Paenibacillus albus
KEGG pathway palb00460
Class: Metabolism > Metabolism of other amino acids
